beta-Lactam resistance - Streptomyces tubercidicus
KEGG pathway stud01501
Organism: Streptomyces tubercidicus (Prokaryotes > Bacteria > Actinomycetota > Streptomyces)
Projected from a reference pathway through KEGG orthologs, so not all of it need apply to this organism.
Class: Human Diseases > Drug resistance: antimicrobial

Interactions and regulation (reference wiring, genes placed by orthology):
Key: -> activation, -| inhibition, => induced expression, =| repressed expression, --- binding, -+- dissociation, ..> indirect effect, -/- lost interaction, ... state change.
bla/STRTU_001496 [penP] -| beta-Lactam antibiotics
beta-Lactam antibiotics -| STRTU_002445 [mrcA]; mrdA; STRTU_005312 [ftsI]
beta-Lactam antibiotics -> STRTU_002401 [oppA] group (STRTU_002401 [oppA], STRTU_002400 [oppB], STRTU_002399 [oppC], STRTU_002398 [oppD], STRTU_002397 [oppF]) (indirect effect)
beta-Lactam antibiotics -> STRTU_006088 [blaR1]
STRTU_002401 [oppA] group -> STRTU_002284 [nagZ]/STRTU_004617 [nagZ] (indirect effect)

Genes:
STRTU_002284: glycoside hydrolase family 3 protein [K01207; EC 3.2.1.52]
STRTU_004617: glycoside hydrolase family 3 protein [K01207; EC 3.2.1.52]
STRTU_002401: ABC transporter substrate-binding protein [K15580]
STRTU_002400: ABC transporter permease [K15581]
STRTU_002399: ABC transporter permease [K15582]
STRTU_002398: ABC transporter ATP-binding protein [K15583]
STRTU_002397: dipeptide ABC transporter ATP-binding protein [K10823]
STRTU_006088: M56 family metallopeptidase [K02172]
STRTU_001496: class A beta-lactamase-related serine hydrolase [K17836; EC 3.5.2.6]
bla (STRTU_001498): class A beta-lactamase [K17836; EC 3.5.2.6]
STRTU_002445: penicillin-binding protein [K05366; EC 2.4.99.28, 3.4.16.4]
mrdA (STRTU_004744): penicillin-binding protein 2 [K05515; EC 3.4.16.4]
STRTU_005312: penicillin-binding protein 2 [K03587; EC 3.4.16.4]
